7,8-dihydroneopterin triphosphate biosynthesis in Calidris pygmaea

Class: Cofactor biosynthesis. Proteins placed by automatic annotation (unreviewed entries).

Sub-pathway: 7,8-dihydroneopterin triphosphate from GTP
Step 1 of 1: GTP cyclohydrolase I (EC 3.5.4.16). Genes: ENSCPGG00000001845.1 (A0A8C3J5E1)
  GTP + H2O = 7,8-dihydroneopterin 3'-triphosphate + formate + H(+) [RHEA:17473]
